Transport, Outer Membrane Porin in Algoriphagus alkaliphilus DSM 22703
Subsystem of EMBL GEMs Algoriphagus alkaliphilus DSM 22703, a genome-scale metabolic model of Algoriphagus alkaliphilus DSM 22703. It holds 71 reactions and 4 genes.
The model file names no subsystems; reactions are grouped by the subsystem or pathway that their identifiers have in BiGG, VMH, KEGG or MetaCyc, so a group may be only a fragment of its pathway.

reaction | equation | compartment | EC | gene rule | PMID
5DGLCNtex: 5-Dehydro-D-gluconate transport via diffusion (extracellular to periplasm) | 5-Dehydro-D-gluconate [extracellular space] <-> 5-Dehydro-D-gluconate [periplasm] | several | - | - | -
ACtex: Acetate transport via diffusion (extracellular to periplasm) | Acetate [extracellular space] <-> Acetate [periplasm] | several | - | WP_092731506.1 or WP_092733772.1 | -
ALAALAtex: D-alanyl-D-alanine (DalaDala) transport via diffusion (extracellular to periplasm) | D-Alanyl-D-alanine [extracellular space] <-> D-Alanyl-D-alanine [periplasm] | several | - | - | -
ASNtex: L-asparagine transport via diffusion (extracellular to periplasm) | L-Asparagine [extracellular space] <-> L-Asparagine [periplasm] | several | - | - | -
ASO3tex: Arsenite transport via diffusion (extracellular to periplasm) | Arsenite [extracellular space] <-> Arsenite [periplasm] | several | - | - | -
ASPtex: L-aspartate transport via diffusion (extracellular to periplasm) | L-Aspartate [extracellular space] <-> L-Aspartate [periplasm] | several | - | - | -
BUTtex: Butyrate transport via diffusion (extracellular to periplasm) | Butyrate (n-C4:0) [extracellular space] <-> Butyrate (n-C4:0) [periplasm] | several | - | WP_092731506.1 or WP_092733772.1 | -
CA2tex: Calcium (Ca+2) transport via diffusion (extracellular to periplasm) | Calcium [extracellular space] <-> Calcium [periplasm] | several | 3.6.3.8 | WP_092731506.1 or WP_092733772.1 | -
CD2tex: Cadmium (Cd+2) transport via diffusion (extracellular to periplasm) | Cadmium [extracellular space] <-> Cadmium [periplasm] | several | - | WP_092731506.1 or WP_092733772.1 | -
CGLYtex: L-Cysteinylglycine transport via diffusion (extracellular to periplasm) | Cys-Gly [extracellular space] <-> Cys-Gly [periplasm] | several | - | - | -
CITtex: Citrate transport via diffusion (extracellular to periplasm) | Citrate [extracellular space] <-> Citrate [periplasm] | several | - | - | -
CLBtex: Cellobiose transport transport via diffusion extracellular to periplasm | Cellobiose [extracellular space] <-> Cellobiose [periplasm] | several | - | WP_092730400.1 | -
CLBtpp: Cellobiose transport via permease | Cellobiose [periplasm] -> Cellobiose [cytosol] | several | - | - | -
CLtex: Chloride (Cl-1) transport via diffusion (extracellular to periplasm) | Chloride [extracellular space] <-> Chloride [periplasm] | several | - | WP_092731506.1 or WP_092733772.1 | -
CO2tex: CO2 transport via diffusion (extracellular to periplasm) | CO2 [extracellular space] <-> CO2 [periplasm] | several | - | WP_092731506.1 or WP_092733772.1 | -
COBALT2tex: Cobalt (Co+2) transport via diffusion (extracellular to periplasm) | Co2+ [extracellular space] <-> Co2+ [periplasm] | several | - | WP_092731506.1 or WP_092733772.1 | -
CU2tex: Copper (Cu+2) transport via diffusion (extracellular to periplasm) | Cu2+ [extracellular space] <-> Cu2+ [periplasm] | several | - | WP_092731506.1 or WP_092733772.1 | -
CYStex: L-cysteine transport via diffusion (extracellular to periplasm) | L-Cysteine [extracellular space] <-> L-Cysteine [periplasm] | several | - | - | -
DALAtex: D-Alanine transport via diffusion (extracellular to periplasm) | D-Alanine [extracellular space] <-> D-Alanine [periplasm] | several | - | - | -
DARBtex: D-arabinose transport via diffusion (extracellular to periplasm) | D Arabinose [extracellular space] <-> D Arabinose [periplasm] | several | - | WP_092730400.1 | -
DCAtex: Decanoate transport via diffusion (extracellular to periplasm) | Decanoate (n-C10:0) [extracellular space] <-> Decanoate (n-C10:0) [periplasm] | several | - | - | -
ETOHtex: Ethanol transport via diffusion (extracellular to periplasm) | Ethanol [extracellular space] <-> Ethanol [periplasm] | several | - | WP_092731506.1 or WP_092733772.1 | -
FE2tex: Iron (II) transport via diffusion (extracellular to periplasm) | Fe2+ [extracellular space] <-> Fe2+ [periplasm] | several | - | WP_092731506.1 or WP_092733772.1 | -
FE3tex: Iron (III) transport via diffusion (extracellular to periplasm) | Fe3+ [extracellular space] <-> Fe3+ [periplasm] | several | - | WP_092731506.1 or WP_092733772.1 | -
FORtex: Formate transport via diffusion (extracellular to periplasm) | Formate [extracellular space] <-> Formate [periplasm] | several | - | WP_092731506.1 or WP_092733772.1 | -
FUCtex: L-fucose transport via diffusion (extracellular to periplasm) | L-Fucose [extracellular space] <-> L-Fucose [periplasm] | several | - | - | -
FUMtex: Fumarate transport via diffusion (extracellular to periplasm) | Fumarate [extracellular space] <-> Fumarate [periplasm] | several | - | - | -
G3PEtex: Glycero-3-phosphoethanolamine transport via diffusion (extracellular to periplasm) | Sn-Glycero-3-phosphoethanolamine [extracellular space] <-> Sn-Glycero-3-phosphoethanolamine [periplasm] | several | - | - | -
G3PGtex: Glycerophoglycerol transport via diffusion (extracellular to periplasm) | Glycerophosphoglycerol [extracellular space] <-> Glycerophosphoglycerol [periplasm] | several | - | - | -
GALURtex: D-galacturonate transport via diffusion (extracellular to periplasm) | D-Galacturonate [extracellular space] <-> D-Galacturonate [periplasm] | several | - | WP_092731506.1 or WP_092733772.1 | -
GLCtex: Glucose transport via diffusion (extracellular to periplasm) | D-Glucose [extracellular space] <-> D-Glucose [periplasm] | several | - | - | -
GLCURtex: D-glucuronat transport via diffusion (extracellular to periplasm) | D-Glucuronate [extracellular space] <-> D-Glucuronate [periplasm] | several | - | WP_092731506.1 or WP_092733772.1 | -
GLNtex: L-glutamine transport via diffusion (extracellular to periplasm) | L-Glutamine [extracellular space] <-> L-Glutamine [periplasm] | several | - | - | -
GLYCLTtex: Glycolate transport via diffusion (extracellular to periplasm) | Glycolate [extracellular space] <-> Glycolate [periplasm] | several | - | - | -
GLYCtex: Glycerol transport via diffusion (extracellular to periplasm) | Glycerol [extracellular space] <-> Glycerol [periplasm] | several | - | WP_092731506.1 or WP_092733772.1 | -
GTHRDtex: Glutathione transport via diffusion (extracellular to periplasm) | Reduced glutathione [extracellular space] <-> Reduced glutathione [periplasm] | several | - | - | -
H2Otex: H2O transport via diffusion (extracellular to periplasm) | H2O [extracellular space] <-> H2O [periplasm] | several | - | WP_092729067.1 or WP_092731506.1 or WP_092733772.1 (can also be spontaneous) | -
H2tex: Hydrogen transport via diffusion (extracellular to periplasm) | H2 [extracellular space] <-> H2 [periplasm] | several | - | WP_092731506.1 or WP_092733772.1 | -
Htex: Proton transport via diffusion (extracellular to periplasm) | H+ [extracellular space] <-> H+ [periplasm] | several | - | WP_092731506.1 or WP_092733772.1 | -
HYXNtex: Hypoxanthine transport via diffusion (extracellular to periplasm) | Hypoxanthine [extracellular space] <-> Hypoxanthine [periplasm] | several | - | WP_092731506.1 or WP_092733772.1 | -
ICITtex: Citrate transport via diffusion extracellular to periplasm | Isocitrate [extracellular space] <-> Isocitrate [periplasm] | several | - | - | -
IDONtex: L-idonate transport via diffusion (extracellular to periplasm) | L-Idonate [extracellular space] <-> L-Idonate [periplasm] | several | - | - | -
ILEtex: L-isoleucine transport via diffusion (extracellular to periplasm) | L-Isoleucine [extracellular space] <-> L-Isoleucine [periplasm] | several | - | WP_092731506.1 or WP_092733772.1 | -
INSTtex: Inositol transport via diffusion (extracellular to periplasm) | Myo-Inositol [extracellular space] <-> Myo-Inositol [periplasm] | several | - | - | -
Ktex: Potassium transport via diffusion (extracellular to periplasm) | Potassium [extracellular space] <-> Potassium [periplasm] | several | - | WP_092731506.1 or WP_092733772.1 | -
LALADGLUtex: L-alanyl-D-glutamate transport via diffusion (extracellular to periplasm) | L-alanine-D-glutamate [extracellular space] <-> L-alanine-D-glutamate [periplasm] | several | - | - | -
LALALGLUtex: L-alanyl-L-glutamate transport via diffusion (extracellular to periplasm) | L-alanine-L-glutamate [extracellular space] <-> L-alanine-L-glutamate [periplasm] | several | - | - | -
LEUtex: L-leucine transport via diffusion (extracellular to periplasm) | L-Leucine [extracellular space] <-> L-Leucine [periplasm] | several | - | WP_092731506.1 or WP_092733772.1 | -
L_LACtex: L-lactate transport via diffusion (extracellular to periplasm) | L-Lactate [extracellular space] <-> L-Lactate [periplasm] | several | - | - | -
MALtex: Malate transport via diffusion (extracellular to periplasm) | L-Malate [extracellular space] <-> L-Malate [periplasm] | several | - | - | -
MEOHtex: Methanol transport via diffusion (extracellular to periplasm) | Methanol [extracellular space] <-> Methanol [periplasm] | several | - | WP_092731506.1 or WP_092733772.1 | -
MG2tex: Magnesium (Mg+2) transport via diffusion (extracellular to periplasm) | Magnesium [extracellular space] <-> Magnesium [periplasm] | several | - | WP_092731506.1 or WP_092733772.1 | -
MNtex: Manganese (Mn+2) transport via diffusion (extracellular to periplasm) | Mn2+ [extracellular space] <-> Mn2+ [periplasm] | several | - | WP_092731506.1 or WP_092733772.1 | -
MOBDtex: Molybdate transport via diffusion (extracellular to periplasm) | Molybdate [extracellular space] <-> Molybdate [periplasm] | several | - | WP_092731506.1 or WP_092733772.1 | -
N2Otex: Nitrious oxide transport via diffusion (extracellular to periplasm) | Nitrous oxide [extracellular space] <-> Nitrous oxide [periplasm] | several | - | - | -
NAtex: Sodium transport via diffusion (extracellular to periplasm) | Sodium [extracellular space] <-> Sodium [periplasm] | several | - | WP_092731506.1 or WP_092733772.1 | -
NH4tex: Ammonia transport via diffusion (extracellular to periplasm) | Ammonium [extracellular space] <-> Ammonium [periplasm] | several | - | WP_092731506.1 or WP_092733772.1 (can also be spontaneous) | -
NI2tex: Nickel transport via diffusion (extracellular to periplasm) | Nickel [extracellular space] <-> Nickel [periplasm] | several | - | WP_092731506.1 or WP_092733772.1 | -
NO2tex: Nitrite transport via diffusion (extracellular to periplasm) | Nitrite [extracellular space] <-> Nitrite [periplasm] | several | - | WP_092731506.1 or WP_092733772.1 | -
NO3tex: Nitrate transport via diffusion (extracellular to periplasm) | Nitrate [extracellular space] <-> Nitrate [periplasm] | several | - | WP_092731506.1 or WP_092733772.1 | -
OCTAtex: Octanoate transport via diffusion (extracellular to periplasm) | Octanoate (n-C8:0) [extracellular space] <-> Octanoate (n-C8:0) [periplasm] | several | - | - | -
PItex: Phosphate transport via diffusion (extracellular to periplasm) | Phosphate [extracellular space] <-> Phosphate [periplasm] | several | - | WP_092731506.1 or WP_092733772.1 | -
PPAtex: Propionate transport via diffusion | Propionate (n-C3:0) [extracellular space] <-> Propionate (n-C3:0) [periplasm] | several | - | WP_092731506.1 or WP_092733772.1 | -
PROtex: L-proline transport via diffusion (extracellular to periplasm) | L-Proline [extracellular space] <-> L-Proline [periplasm] | several | - | - | -
PTRCtex: Putrescine transport via diffusion (extracellular to periplasm) | Putrescine [extracellular space] <-> Putrescine [periplasm] | several | - | - | -
PYRtex: Pyruvate transport via diffusion (extracellular to periplasm) | Pyruvate [extracellular space] <-> Pyruvate [periplasm] | several | - | WP_092731506.1 or WP_092733772.1 | -
RAFFtex: Raffinose transport transport via diffusion extracellular to periplasm | Raffinose [extracellular space] <-> Raffinose [periplasm] | several | - | WP_092730400.1 | -
SO4tex: Sulfate transport via diffusion (extracellular to periplasm) | Sulfate [extracellular space] <-> Sulfate [periplasm] | several | - | WP_092731506.1 or WP_092733772.1 | -
TAURtex: Taurine transport via diffusion (extracellular to periplasm) | Taurine [extracellular space] <-> Taurine [periplasm] | several | - | WP_092731506.1 or WP_092733772.1 | -
XYLtex: D-xylose transport via diffusion (extracellular to periplasm) | D-Xylose [extracellular space] <-> D-Xylose [periplasm] | several | - | - | -
Zn2tex: Zinc (Zn+2) transport via diffusion (extracellular to periplasm) | Zinc [extracellular space] <-> Zinc [periplasm] | several | - | WP_092731506.1 or WP_092733772.1 | -